Metabolic network rhea_BACAN of Bacillus anthracis: one group of reactions.

- L-glutamate gamma-semialdehyde dehydrogenase: L-glutamate 5-semialdehyde + NAD(+) + H2O <=> NADH + 2 H(+) + L-glutamate [generic compartment 1]. Genes: BAS0295
- methylmalonate-semialdehyde dehydrogenase (CoA acylating): hydrogencarbonate + propanoyl-CoA + NADH + H(+) <=> CoA + NAD(+) + 2-methyl-3-oxopropanoate + H2O [generic compartment 1]. Genes: BAS2193 or BAS2334
- oxoglutarate dehydrogenase (succinyl-transferring): rheaG:10483 + 2-oxoglutarate <=> rheaG:10484 + CO2 [generic compartment 1]. Genes: BAS1177
- glutamyl-tRNA reductase: tRNA(Glu) + NADP(+) + (S)-4-amino-5-oxopentanoate <=> NADPH + L-Glutamyl-tRNA(Glu) [generic compartment 1]. Genes: BAS4363
- methylmalonate-semialdehyde dehydrogenase (CoA acylating): hydrogencarbonate + acetyl-CoA + NADH + H(+) <=> CoA + NAD(+) + 3-oxopropanoate + H2O [generic compartment 1]. Genes: BAS2193 or BAS2334
- N-acetyl-gamma-glutamyl-phosphate reductase: N-acetyl-L-glutamate 5-semialdehyde + NADP(+) + phosphate <=> NADPH + N-acetyl-L-glutamyl 5-phosphate + H(+) [generic compartment 1]. Genes: BAS4040
- glutamate-5-semialdehyde dehydrogenase: L-glutamate 5-semialdehyde + NADP(+) + phosphate <=> L-glutamyl 5-phosphate + NADPH + H(+) [generic compartment 1]. Genes: BAS2781

Group: Oxidoreductases: acting on the aldehyde or oxo group of donors (EC 1.2)
